Organism: Thioalbus denitrificans. Proteins placed by automatic annotation (unreviewed entries).

Sub-pathway: 2-oxobutanoate from L-threonine
Step 1 of 1: threonine ammonia-lyase (EC 4.3.1.19). Genes: ilvA (DFQ59_11632, A0A369BWF6)
  L-threonine = 2-oxobutanoate + NH4(+) [RHEA:22108]

Sub-pathway: 2-oxobutanoate from pyruvate
Step 1 of 3: (R)-citramalate synthase (EC 2.3.3.21). Genes: DFQ59_11246 (A0A369BWZ1)
  pyruvate + acetyl-CoA + H2O = (3R)-citramalate + CoA + H(+) [RHEA:19045]

Sub-pathway: L-isoleucine from 2-oxobutanoate
Step 1 of 4: acetolactate synthase (EC 2.2.1.6). Genes: DFQ59_10687 (A0A369C9Q9), DFQ59_10296 (A0A369CCW9), DFQ59_10686 (A0A369CDG7)
  2 pyruvate + H(+) = (2S)-2-acetolactate + CO2 [RHEA:25249]
Step 2 of 4: ketol-acid reductoisomerase (NADP(+)) (EC 1.1.1.86); ketol-acid reductoisomerase [NAD(P)(+)] (EC 1.1.1.383). Genes: ilvC (DFQ59_10685, A0A369C7X3)
  (2R)-2,3-dihydroxy-3-methylbutanoate + NADP(+) = (2S)-2-acetolactate + NADPH + H(+) [RHEA:22068]
  (2R,3R)-2,3-dihydroxy-3-methylpentanoate + NADP(+) = (S)-2-ethyl-2-hydroxy-3-oxobutanoate + NADPH + H(+) [RHEA:13493]
Step 3 of 4: dihydroxy-acid dehydratase (EC 4.2.1.9). Genes: ilvD (DFQ59_11217, A0A369C2A4)
  (2R)-2,3-dihydroxy-3-methylbutanoate = 3-methyl-2-oxobutanoate + H2O [RHEA:24809]
  (2R,3R)-2,3-dihydroxy-3-methylpentanoate = (S)-3-methyl-2-oxopentanoate + H2O [RHEA:27694]
Step 4 of 4: branched-chain-amino-acid transaminase (EC 2.6.1.42). Genes: ilvE (DFQ59_11164, A0A369BWZ0)
  L-leucine + 2-oxoglutarate = 4-methyl-2-oxopentanoate + L-glutamate [RHEA:18321]
  L-valine + 2-oxoglutarate = 3-methyl-2-oxobutanoate + L-glutamate [RHEA:24813]
  L-isoleucine + 2-oxoglutarate = (S)-3-methyl-2-oxopentanoate + L-glutamate [RHEA:24801]
Step 4 of 4: branched-chain-amino-acid transaminase (EC 2.6.1.42). Genes: ilvE (DFQ59_10892, A0A369C8D5)
  L-isoleucine + 2-oxoglutarate = (S)-3-methyl-2-oxopentanoate + L-glutamate [RHEA:24801]
  L-valine + 2-oxoglutarate = 3-methyl-2-oxobutanoate + L-glutamate [RHEA:24813]
  L-leucine + 2-oxoglutarate = 4-methyl-2-oxopentanoate + L-glutamate [RHEA:18321]

Pathway: L-isoleucine biosynthesis (amino-acid biosynthesis) in Thioalbus denitrificans.
